Sulfur relay system - Paenibacillus woosongensis
KEGG pathway pwn04122
Organism: Paenibacillus woosongensis (Prokaryotes > Bacteria > Bacilli > Paenibacillus)
The steps and any description are KEGG's general ones. This genome's genes are matched to them by orthology.
Class: Genetic Information Processing > Folding, sorting and degradation

[Interactions and regulation (reference wiring, genes placed by orthology)]
  QNH46_16295 [iscS]/QNH46_18060 [iscS] activates QNH46_04460 [TST].
  QNH46_16295 [iscS]/QNH46_18060 [iscS] activates QNH46_03845 [tusA].
  moaD activates QNH46_08425 [MOCS2B].
  QNH46_16295 [iscS]/QNH46_18060 [iscS] activates thiI.
  thiI binds QNH46_13245 [thiF].
  thiS activates QNH46_13245 [thiF].

[Genes]
  QNH46_16295: cysteine desulfurase family protein [K04487; EC 2.8.1.7]
  QNH46_18060: cysteine desulfurase family protein [K04487; EC 2.8.1.7]
  QNH46_04460: sulfurtransferase [K01011; EC 2.8.1.1, 2.8.1.2]
  QNH46_03845: sulfurtransferase TusA family protein [K04085; EC 2.8.1.-]
  mnmA (QNH46_18075): tRNA 2-thiouridine(34) synthase MnmA [K00566; EC 2.8.1.13]
  QNH46_08425: molybdenum cofactor biosynthesis protein MoaE [K03635; EC 2.8.1.12]
  moaA (QNH46_19185): GTP 3',8-cyclase MoaA [K03639; EC 4.1.99.22]
  moaD (QNH46_19190): molybdopterin converting factor subunit 1 [K03636]
  moaC (QNH46_18975): cyclic pyranopterin monophosphate synthase MoaC [K03637; EC 4.6.1.17]
  QNH46_18970: MogA/MoaB family molybdenum cofactor biosynthesis protein [K03831; EC 2.7.7.75]
  QNH46_11305: molybdenum cofactor biosynthesis protein B [K03638; EC 2.7.7.75]
  thiI (QNH46_16290): tRNA uracil 4-sulfurtransferase ThiI [K03151; EC 2.8.1.4]
  thiS (QNH46_03815): sulfur carrier protein ThiS [K03154]
  QNH46_13245: ThiF family adenylyltransferase [K03148; EC 2.7.7.73]
